Organism: Zostera marina
Source: MapMan bin assignment (PLAZA 5.0)

Genes assigned to this bin (1):
- Zosma04g08720

MapMan bin: Chromatin organisation > nucleosome remodeling > SWR1 chromatin remodeling complex > ATPase component PIE1
Identifier: 12.4.4.1
Parent bin: Chromatin organisation > nucleosome remodeling > SWR1 chromatin remodeling complex
